KBase model GCF_000011745.1: Glycine, serine and threonine metabolism
Organism: Candidatus Blochmanniella pennsylvanica str. BPEN
11 reactions and 9 genes.
The model file names no subsystems; reactions are grouped by the subsystem or pathway that their identifiers have in BiGG, VMH, KEGG or MetaCyc, so a group may be only a fragment of its pathway.

reaction | equation | compartment | EC | gene rule | PMID
rxn00337_c0: ATP:L-aspartate 4-phosphotransferase | ATP + L-Aspartate <=> ADP + 4-Phospho-L-aspartate | cytosol | 2.7.2.4 | BPEN_RS00560 | -
rxn01643_c0: L-Aspartate-4-semialdehyde:NADP+ oxidoreductase (phosphorylating) | NADPH + H+ + 4-Phospho-L-aspartate => NADP + Phosphate + L-Aspartate4-semialdehyde | cytosol | 1.2.1.11 | BPEN_RS02930 | -
rxn01301_c0: L-Homoserine:NAD+ oxidoreductase | NAD + L-Homoserine <=> NADH + H+ + L-Aspartate4-semialdehyde | cytosol | 1.1.1.3 | BPEN_RS00560 | -
rxn01302_c0: L-Homoserine:NADP+ oxidoreductase | NADP + L-Homoserine <=> NADPH + H+ + L-Aspartate4-semialdehyde | cytosol | 1.1.1.3 | BPEN_RS00560 | -
rxn00692_c0: 5,10-Methylenetetrahydrofolate:glycine hydroxymethyltransferase | H2O + Glycine + 5-10-Methylenetetrahydrofolate <=> L-Serine + Tetrahydrofolate | cytosol | 2.1.2.1 | BPEN_RS02745 | -
rxn01964_c0: L-serine hydro-lyase [adding 1-C-(indol-3-yl)glycerol 3-phosphate; L-tryptophan and glyceraldehyde-3-phosphate-forming] | L-Serine + Indoleglycerol phosphate => H2O + L-Tryptophan + Glyceraldehyde3-phosphate | cytosol | 4.2.1.20 | BPEN_RS02180 and BPEN_RS02175 | -
rxn01300_c0: ATP:L-homoserine O-phosphotransferase | ATP + L-Homoserine <=> ADP + H+ + O-Phospho-L-homoserine | cytosol | 2.7.1.39 | BPEN_RS00565 | -
rxn01069_c0: O-phospho-L-homoserine phosphate-lyase (adding water;L-threonine-forming) | H2O + O-Phospho-L-homoserine => Phosphate + L-Threonine | cytosol | 4.2.3.1, 4.2.99.2 | BPEN_RS00570 | -
rxn00737_c0: L-threonine ammonia-lyase (2-oxobutanoate-forming) | L-Threonine => NH3 + 2-Oxobutyrate | cytosol | 4.3.1.19 | BPEN_RS03010 | -
rxn02914_c0: 3-Phosphoserine:2-oxoglutarate aminotransferase | 2-Oxoglutarate + phosphoserine <=> L-Glutamate + 3-Phosphonooxypyruvate | cytosol | 2.6.1.52 | BPEN_RS01935 | -
rxn00599_c0: Succinyl-CoA:glycine C-succinyl-transferase(decarboxylating) | Glycine + H+ + Succinyl-CoA => CoA + CO2 + 5-Aminolevulinate | cytosol | 2.3.1.37 | - | -

Genes: BPEN_RS00560, BPEN_RS02745, BPEN_RS02930, BPEN_RS03010, BPEN_RS00565, BPEN_RS00570, BPEN_RS02180, BPEN_RS02175, BPEN_RS01935